Fatty acid biosynthesis in unclassified Bacteroides (metagenomic species pangenome msp_1843)
Subsystem of Gut microbiome atlas model msp_1843, a genome-scale metabolic model of unclassified Bacteroides (metagenomic species pangenome msp_1843). It holds 39 reactions.
The model file names no subsystems; reactions are grouped by the subsystem or pathway that their identifiers have in BiGG, VMH, KEGG or MetaCyc, so a group may be only a fragment of its pathway.

reaction | equation | compartment | EC | gene rule | PMID
Acetyl-CoA:carbon-dioxide ligase (ADP-forming) | ATP + Acetyl-CoA + H2CO3 <-> ADP + Phosphate + H+ + Malonyl-CoA | cytosol | 6.4.1.2 | - | -
malonyl-ACP:[acyl-carrier-protein] transferase | Malonyl-CoA + ACP <-> CoA + Malonyl-acyl-carrierprotein- | cytosol | 2.3.1.0, 2.3.1.39, 2.3.1.85, 2.3.1.86 | - | -
Octanoyl-[acyl-carrier protein]:malonyl-[acyl-carrier-protein] | H+ + Octanoyl-ACP + Malonyl-acyl-carrierprotein- -> CO2 + 3-oxodecanoyl-acp + ACP | cytosol | 2.3.1.41, 2.3.1.85, 2.3.1.86, 2.3.1.179, 2.3.1.180 | - | -
(3R)-3-Hydroxydecanoyl-[acyl-carrier-protein]:NADP+ oxidoreductase | NADPH + H+ + 3-oxodecanoyl-acp -> NADP + (R)-3-Hydroxydecanoyl-[acyl-carrier protein] | cytosol | 1.1.1.100, 2.3.1.85, 2.3.1.86 | - | -
(3R)-3-Hydroxybutanoyl-[acyl-carrier-protein] hydro-lyase | (R)-3-Hydroxydecanoyl-[acyl-carrier protein] <-> H2O + (2E)-Decenoyl-[acp] | cytosol | 2.3.1.85, 2.3.1.86, 4.2.1.58, 4.2.1.60, 4.2.1.61 | - | -
Decanoyl-[acyl-carrier protein]:malonyl-CoA | NADH + H+ + (2E)-Decenoyl-[acp] -> NAD + Decanoyl-ACP | cytosol | 1.3.1.9, 2.3.1.86 | - | -
Decanoyl-[acyl-carrier protein]:malonyl-[acyl-carrier-protein] | H+ + Decanoyl-ACP + Malonyl-acyl-carrierprotein- -> CO2 + 3-oxododecanoyl-acp + ACP | cytosol | 2.3.1.41, 2.3.1.85, 2.3.1.86, 2.3.1.179, 2.3.1.180 | - | -
(3R)-3-Hydroxydodecanoyl-[acyl-carrier-protein]:NADP+ oxidoreductase | NADPH + H+ + 3-oxododecanoyl-acp -> NADP + D-3-Hydroxydodecanoyl-[acp] | cytosol | 1.1.1.100, 2.3.1.85, 2.3.1.86 | - | -
(3R)-3-Hydroxybutanoyl-[acyl-carrier-protein] hydro-lyase | D-3-Hydroxydodecanoyl-[acp] <-> H2O + (2E)-Dodecenoyl-[acp] | cytosol | 2.3.1.85, 2.3.1.86, 4.2.1.58, 4.2.1.60, 4.2.1.61 | - | -
Dodecanoyl-[acyl-carrier protein]:malonyl-CoA | NADH + H+ + (2E)-Dodecenoyl-[acp] -> NAD + Dodecanoyl-ACP | cytosol | 1.3.1.9, 2.3.1.86 | - | -
dodecanoyl-[acyl-carrier-protein]:malonyl-[acyl-carrier-protein] | H+ + Dodecanoyl-ACP + Malonyl-acyl-carrierprotein- -> CO2 + 3-oxotetradecanoyl-acp + ACP | cytosol | 2.3.1.41, 2.3.1.85, 2.3.1.86, 2.3.1.179, 2.3.1.180 | - | -
(3R)-3-Hydroxytetradecanoyl-[acyl-carrier-protein]:NADP+ | NADPH + H+ + 3-oxotetradecanoyl-acp -> NADP + HMA | cytosol | 1.1.1.100, 2.3.1.85, 2.3.1.86 | - | -
(3R)-3-Hydroxypalmitoyl-[acyl-carrier-protein] hydro-lyase | HMA <-> H2O + (2E)-Tetradecenoyl-[acp] | cytosol | 2.3.1.85, 2.3.1.86, 4.2.1.61 | - | -
Tetradecanoyl-[acyl-carrier protein]:malonyl-CoA | NADH + H+ + (2E)-Tetradecenoyl-[acp] -> NAD + Myristoyl-ACP | cytosol | 1.3.1.9, 2.3.1.86 | - | -
Tetradecanoyl-[acyl-carrier protein]:malonyl-[acyl-carrier-protein] | H+ + Myristoyl-ACP + Malonyl-acyl-carrierprotein- -> CO2 + 3-oxohexadecanoyl-acp + ACP | cytosol | 2.3.1.41, 2.3.1.85, 2.3.1.86, 2.3.1.179, 2.3.1.180 | - | -
(3R)-3-Hydroxypalmitoyl-[acyl-carrier-protein]:NADP+ oxidoreductase | NADPH + H+ + 3-oxohexadecanoyl-acp -> NADP + R-3-hydroxypalmitoyl-acyl-carrierprotein- | cytosol | 1.1.1.100, 2.3.1.85, 2.3.1.86 | - | -
(3R)-3-Hydroxypalmitoyl-[acyl-carrier-protein] hydro-lyase | R-3-hydroxypalmitoyl-acyl-carrierprotein- <-> H2O + (2E)-Hexadecenoyl-[acp] | cytosol | 2.3.1.85, 2.3.1.86, 4.2.1.61 | - | -
Hexadecanoyl-[acyl-carrier protein]:malonyl-CoA | NADH + H+ + (2E)-Hexadecenoyl-[acp] -> NAD + hexadecanoyl-acp | cytosol | 1.3.1.9, 2.3.1.86 | - | -
Dodecanoyl-[acyl-carrier-protein] hydrolase | H2O + Dodecanoyl-ACP -> H+ + ddca + ACP | cytosol | 3.1.2.21, 3.1.2.14 | - | -
fatty-acyl-ACP hydrolase | H2O + Decanoyl-ACP -> H+ + Decanoate + ACP | cytosol | 3.1.2.14, 3.1.2.- | - | -
butyryl-[acyl-carrier protein]:malonyl-[acyl-carrier-protein] | H+ + Butyryl-ACP + Malonyl-acyl-carrierprotein- -> CO2 + 3-Oxohexanoyl-[acp] + ACP | cytosol | 2.3.1.41, 2.3.1.85, 2.3.1.86, 2.3.1.179, 2.3.1.180 | - | -
(3R)-3-Hydroxyhexanoyl-[acyl-carrier-protein]:NADP+ oxidoreductase | NADPH + H+ + 3-Oxohexanoyl-[acp] -> NADP + D-3-Hydroxyhexanoyl-[acp] | cytosol | 1.1.1.100, 2.3.1.85, 2.3.1.86 | - | -
(3R)-3-Hydroxybutanoyl-[acyl-carrier-protein] hydro-lyase | D-3-Hydroxyhexanoyl-[acp] <-> H2O + (2E)-Hexenoyl-[acp] | cytosol | 2.3.1.85, 2.3.1.86, 4.2.1.58 | - | -
Hexanoyl-[acyl-carrier protein]:malonyl-CoA | NADH + H+ + (2E)-Hexenoyl-[acp] -> NAD + Hexanoyl-ACP | cytosol | 1.3.1.9, 2.3.1.86 | - | -
hexanoyl-[acyl-carrier protein]:malonyl-[acyl-carrier-protein] | H+ + Hexanoyl-ACP + Malonyl-acyl-carrierprotein- -> CO2 + 3-oxooctanoyl-acp + ACP | cytosol | 2.3.1.41, 2.3.1.85, 2.3.1.86, 2.3.1.179, 2.3.1.180 | - | -
(3R)-3-Hydroxyoctanoyl-[acyl-carrier-protein]:NADP+ oxidoreductase | NADPH + H+ + 3-oxooctanoyl-acp -> NADP + (R)-3-Hydroxyoctanoyl-[acyl-carrier protein] | cytosol | 1.1.1.100, 2.3.1.85, 2.3.1.86 | - | -
(3R)-3-Hydroxybutanoyl-[acyl-carrier-protein] hydro-lyase | (R)-3-Hydroxyoctanoyl-[acyl-carrier protein] <-> H2O + (2E)-Octenoyl-[acp] | cytosol | 2.3.1.85, 2.3.1.86, 4.2.1.58, 4.2.1.59, 4.2.1.61 | - | -
Octanoyl-[acyl-carrier protein]:malonyl-CoA | NADH + H+ + (2E)-Octenoyl-[acp] -> NAD + Octanoyl-ACP | cytosol | 1.3.1.9, 2.3.1.86 | - | -
fatty-acyl-ACP hydrolase | H2O + Octanoyl-ACP -> H+ + octanoate + ACP | cytosol | 3.1.2.14, 3.1.2.- | - | -
Acyl-[acyl-carrier-protein]:malonyl-[acyl-carrier-protein] | H+ + Malonyl-acyl-carrierprotein- + Acetyl-ACP -> CO2 + Acetoacetyl-ACP + ACP | cytosol | 2.3.1.41, 2.3.1.85, 2.3.1.86, 2.3.1.179, 2.3.1.180 | - | -
(3R)-3-Hydroxybutanoyl-[acyl-carrier protein]:NADP+ oxidoreductase | NADP + (R)-3-Hydroxybutanoyl-[acyl-carrier protein] <-> NADPH + H+ + Acetoacetyl-ACP | cytosol | 1.1.1.100, 2.3.1.85, 2.3.1.86 | - | -
Palmitate:CoA ligase (AMP-forming) | ATP + CoA + H+ + Palmitate -> PPi + AMP + Palmitoyl-CoA | cytosol | 6.2.1.3 | - | -
(3R)-3-Hydroxybutanoyl-[acyl-carrier-protein] hydro-lyase | (R)-3-Hydroxybutanoyl-[acyl-carrier protein] <-> H2O + But-2-enoyl-[acyl-carrier protein] | cytosol | 4.2.1.58 | - | -
Butyryl-[acyl-carrier protein]:malonyl-CoA | NADH + H+ + But-2-enoyl-[acyl-carrier protein] -> NAD + Butyryl-ACP | cytosol | 1.3.1.9, 2.3.1.86 | - | -
Oleoyl-[acyl-carrier-protein] hydrolase | H2O + Octadecenoyl-ACP -> H+ + Oleate + ACP | cytosol | 3.1.2.14 | - | -
3oxoacyl-acp reductase (c18:0) | NADPH + H+ + 3-Oxostearoyl-[acp] -> NADP + 3-Hydroxystearoyl-[acp] | cytosol | 1.1.1.100 | - | -
3hydroxyacyl-acp dehydratase (c18:0) | H2O + (2E)-Octadecenoyl-[acp] -> 3-Hydroxystearoyl-[acp] | cytosol | 4.2.1.- | - | -
rxn07579 | NADH + H+ + (2E)-Octadecenoyl-[acp] -> NAD + Stearoyl-[acyl-carrier protein] | cytosol | 1.3.1.- | - | -
fatty-acyl-ACP hydrolase | H2O + Octadecanoyl-ACP -> H+ + ocdca + ACP | cytosol | 3.1.2.14 | - | -